CTP biosynthesis via de novo pathway in Ignisphaera aggregans DSM 17230

Class: Pyrimidine metabolism. Proteins placed by automatic annotation (unreviewed entries).

Sub-pathway: UDP from UMP (UMPK route)
Step 1 of 1: UMP kinase (EC 2.7.4.22). Genes: Igag_1363 (E0SQ35)
  UMP + ATP = UDP + ADP [RHEA:24400]

Sub-pathway: CTP from UDP
Step 2 of 2: CTP synthase (glutamine hydrolyzing) (EC 6.3.4.2). Genes: pyrG (Igag_1476, E0SQU8)
  UTP + L-glutamine + ATP + H2O = CTP + L-glutamate + ADP + phosphate + 2 H(+) [RHEA:26426]
  UTP + NH4(+) + ATP = CTP + ADP + phosphate + 2 H(+) [RHEA:16597]
  L-glutamine + H2O = L-glutamate + NH4(+) [RHEA:15889]
